Organism: Chenopodium quinoa
Source: MapMan bin assignment (MapMan store resource 546)

Genes assigned to this bin (3):
- aur62009736-ra
- aur62024950-ra
- aur62036208-ra

MapMan bin: Cytoskeleton organisation > microfilament network > actin-membrane compartment interaction > NET-type actin-membrane nexus protein families > actin-binding protein (NET4)
Identifier: 20.2.5.1.4
Parent bin: Cytoskeleton organisation > microfilament network > actin-membrane compartment interaction > NET-type actin-membrane nexus protein families
